GDP-alpha-D-mannose biosynthesis in Oryzias melastigma

Class: Nucleotide-sugar biosynthesis. Proteins placed by automatic annotation (unreviewed entries).

Sub-pathway: alpha-D-mannose 1-phosphate from D-fructose 6-phosphate
Step 1 of 2: mannose-6-phosphate isomerase (EC 5.3.1.8). Genes: ENSOMEG00000013311.1 (A0A3B3C312)
  D-mannose 6-phosphate = D-fructose 6-phosphate [RHEA:12356]
Step 2 of 2: phosphomannomutase (EC 5.4.2.8). Genes: ENSOMEG00000000966.1 (A0A3B3BHZ4), ENSOMEG00000012280.1 (A0A3B3BZK4), ENSOMEG00000016825.1 (A0A3B3DNV0)
  alpha-D-mannose 1-phosphate = D-mannose 6-phosphate [RHEA:11140]

Not placed at a step:
Other members. Genes: ENSOMEG00000020863.1 (A0A3B3CNA6)
